Cytoskeleton organisation > microtubular network > Kinesin microtubule-based motor protein activities > motor protein (Kinesin-5)
Salvia bowleyana, MapMan bin assignment (PLAZA 5.0)

Identifier: 20.1.3.4
Parent bin: Cytoskeleton organisation > microtubular network > Kinesin microtubule-based motor protein activities

Genes assigned to this bin (6):
- SalBow3G2412
- SalBow3G3600
- SalBow3G2091
- SalBow4G2482
- SalBow3G0765
- SalBow5G1070
